One subsystem of Haecon_GEMv08 (haecon-GEM), a genome-scale metabolic model of Haemonchus contortus: 53 reactions and 35 genes.

- ATP + glycerate => 3-phospho-D-glycerate + ADP + H+ in the cytosol. ATP:(R)-glycerate 3-phosphotransferase, encoded by V3C99_002840. PMID 16753811, 216417, 2537226, 6252205.
- 3-phospho-D-glycerate + NAD+ <=> 3-phosphonooxypyruvate + H+ + NADH in the cytosol. 3-Phospho-D-glycerate:NAD+ 2-oxidoreductase, encoded by V3C99_011439. PMID 14645240.
- 3-phosphonooxypyruvate + glutamate <=> 3-phosphoserine + AKG in the cytosol. 3-Phosphoserine:2-oxoglutarate aminotransferase, encoded by V3C99_004541. PMID 12633500, 6089514.
- 3-phosphoserine + H2O => Pi + serine in the cytosol. O-phospho-L-serine phosphohydrolase, encoded by V3C99_002372 or V3C99_007208. PMID 4307821.
- serine + THF <=> 5,10-methylene-THF + glycine + H2O in the cytosol. 5,10-Methylenetetrahydrofolate:glycine hydroxymethyltransferase, encoded by V3C99_001245. PMID 10762066, 6821365, 8505317.
- glycine + hexanoyl-CoA => CoA + H+ + Hexanoyl-Glycine in the cytosol. Formation of Hexanoyl-Glycine, encoded by V3C99_018921. PMID 500826, 8283379, 22133302, 8725270.
- glycine + Suberyl Coenzyme A => CoA + H+ + Suberyl-Glycine in the cytosol. Formation of Suberyl-Glycine, encoded by V3C99_018921. PMID 2775902, 947635.
- serine => H+ + NH3 + pyruvate in the cytosol. L-serine ammonia-lyase, encoded by V3C99_005401. PMID 4433562.
- pyruvate + serine => alanine + hydroxypyruvate in the cytosol. L-Serine:pyruvate aminotransferase, encoded by V3C99_010684. PMID 10347152, 6469715.
- H2O + N-acetyl-L-alanine <=> acetate + alanine in the cytosol. MAR04199, encoded by V3C99_001866 or V3C99_010078. PMID 9518469.
- alanine + GSH <=> cys-gly + gamma-L-glutamyl-L-alanine in the cytosol. MAR04937, encoded by V3C99_005104. PMID 7892271.
- hydroxypyruvate => 2-hydroxy-3-oxopropanoate in the cytosol. hydroxypyruvate aldose-ketose-isomerase, encoded by V3C99_000989.
- serine => dehydroalanine + H2O in the cytosol. L-serine hydro-lyase, encoded by V3C99_005401. PMID 4433562.
- dehydroalanine + H2O => H+ + NH3 + pyruvate in the cytosol. 2-aminoacrylate aminohydrolase, encoded by V3C99_005401. PMID 15618015, 4156834.
- ATP + glycerate => 3-phospho-D-glycerate + ADP + H+ in the mitochondria. ATP:(R)-glycerate 3-phosphotransferase, encoded by V3C99_002840. PMID 16753811, 216417, 2537226, 6252205.
- CoA + H+ + isobutyrylglycine <=> glycine + isobutyryl-CoA in the mitochondria. MAR03750, encoded by V3C99_018921. PMID 3707752.
- CoA + H+ + isovalerylglycine <=> glycine + isovaleryl-CoA in the mitochondria. MAR03771, encoded by V3C99_018921. PMID 3707752.
- 3-methylcrotonoylglycine + CoA + H+ <=> 3-methylcrotonyl-CoA + glycine in the mitochondria. MAR03772, encoded by V3C99_018921. PMID 657530, 11406611.
- 3-methylcrotonyl-CoA + FADH2 <=> FAD + isovaleryl-CoA in the mitochondria. 3-methylbutanoyl-CoA:electron-transfer flavoprotein 2,3-oxidoreductase, encoded by V3C99_009837 or V3C99_014903 or V3C99_014905. PMID 3597357, 9214289.
- 2-methylbutyryl-CoA + glycine <=> 2-methylbutyrylglycine + CoA + H+ in the mitochondria. MAR03782, encoded by V3C99_018921. PMID 3707752.
- CoA + L-2-amino-3-oxobutanoic acid <=> acetyl-CoA + glycine in the mitochondria. Acetyl-CoA:glycine C-acetyltransferase, encoded by V3C99_007204.
- acetyl-CoA + glycine => CoA + H+ + Acetyl-Glycine in the mitochondria. Acetylation of Glycine, no gene assigned. PMID 24816252.
- acetyl-CoA + threonine => CoA + H+ + Acetyl-Threonine in the mitochondria. Acetylation of Threonine, no gene assigned. PMID 24816252.
- acetyl-CoA + homoserine => CoA + H+ + Acetylhomoserine in the mitochondria. Acetylation of Homoserine, no gene assigned. PMID 24816252.
- 5,10-methylene-THF + glycine + H2O <=> serine + THF in the mitochondria. 5,10-Methylenetetrahydrofolate:glycine hydroxymethyltransferase, encoded by V3C99_001245. PMID 10762066, 6821365, 8505317.
- S-aminomethyldihydrolipoamide [mitochondria] + THF [mitochondria] => [protein]-N6-(dihydrolipoyl)lysine [cytosol] + 5,10-methylene-THF [mitochondria] + H+ [mitochondria] + NH3 [mitochondria]. MAR08434, encoded by V3C99_004756 and V3C99_014438. PMID 24798336.
- [protein]-N6-(lipoyl)lysine [cytosol] + glycine [mitochondria] + H+ [mitochondria] => CO2 [mitochondria] + S-aminomethyldihydrolipoamide [mitochondria]. MAR08433, encoded by V3C99_004756 and V3C99_010736. PMID 24798336.
- glycine + propanoyl-CoA <=> CoA + H+ + Propionyl-Glycine in the mitochondria. Formation of Propionyl-Glycine, encoded by V3C99_018921. https://www.springer.com/gp/book/9789400957800
- glycine + tiglyl-CoA <=> CoA + H+ + Tiglyl Glycine in the mitochondria. Formation of Tiglylglycine, encoded by V3C99_018921. https://www.springer.com/gp/book/9789400957800
- glycine + H+ + succinyl-CoA => 5-aminolevulinate + CO2 + CoA in the mitochondria. succinyl-CoA:glycine C-succinyltransferase (decarboxylating), no gene assigned. PMID 7592562. reaction added by gap filling
- CoA + 2-amino-3-oxoadipate <=> glycine + succinyl-CoA in the mitochondria. MAR03939, encoded by V3C99_009637 or V3C99_009645. PMID 7592562.
- FADH2 + methacrylyl-CoA <=> FAD + isobutyryl-CoA in the mitochondria. MAR03752, encoded by V3C99_014903 or V3C99_014905. PMID 12855692, 6401712, 6874697, 3597357.
- 2-methylbutyryl-CoA + FAD <=> FADH2 + tiglyl-CoA in the mitochondria. MAR03784, encoded by V3C99_014903 or V3C99_014905. PMID 6401712.
- FAD + H2O + sarcosine => FADH2 + formaldehyde + glycine in the peroxisome. sarcosine:oxygen oxidoreductase (demethylating), encoded by V3C99_017320.
- FAD + glycine + H2O => FADH2 + glyoxalate + H+ + NH3 in the peroxisome. glycine:oxygen oxidoreductase (deaminating), encoded by V3C99_006169 or V3C99_015739.
- alanine + glyoxalate => glycine + pyruvate in the peroxisome. L-Alanine:glyoxylate aminotransferase, encoded by V3C99_010684.
- pyruvate + serine => alanine + hydroxypyruvate in the peroxisome. L-Serine:pyruvate aminotransferase, encoded by V3C99_010684.
- threonine => acetaldehyde + glycine in the cytosol. L-threonine acetaldehyde-lyase (glycine-forming), no gene assigned.
- ATP + creatine <=> ADP + creatine-phosphate + H+ in the cytosol. MAR04584, encoded by V3C99_004358 or V3C99_019083.
- choline + NAD+ => betaine_aldehyde + H+ + NADH in the cytosol. MAR04696, encoded by V3C99_012080.
- betaine_aldehyde + H2O + NAD+ => betaine + 2 H+ + NADH in the cytosol. p-cumic alcohol:NAD+ oxidoreductase, encoded by V3C99_001712. PMID 10505788, 7646513.
- betaine_aldehyde + H2O + NADP+ => betaine + 2 H+ + NADPH in the cytosol. p-Cumic alcohol:NADP+ oxidoreductase, encoded by V3C99_001712. PMID 10505788, 7646513.
- formaldehyde + H+ + NADPH + sarcosine <=> dimethylglycine + H2O + NADP+ in the cytosol. N,N-dimethylglycine,5,6,7,8-tetrahydrofolate:electron-transferflavoprotein oxidoreductase (demethylating,5,10-methylenetetrahydrofolate-forming), encoded by V3C99_006019.
- alanine + glyoxalate => glycine + pyruvate in the mitochondria. L-Alanine:glyoxylate aminotransferase, encoded by V3C99_004601 or V3C99_010684.
- 6 ATP + 6 glutamate + THF => 6 ADP + 6 H+ + 6 Pi + THF-hexaglutamate in the cytosol. Tetrahydrofolate:L-glutamate gamma-ligase (ADP-forming), encoded by V3C99_003895. PMID 16859665, 2645826, 2695555, 7027025, 7142207.
- H+ + lipoamide + NADH <=> dihydrolipoamide + NAD+ in the mitochondria. Dihydrolipoamide:NAD+ oxidoreductase, encoded by V3C99_007839. PMID 2643922.
- glycolate + O2 => glyoxalate + H2O2 in the cytosol. glycolate:oxygen 2-oxidoreductase, encoded by V3C99_015866.
- choline + FAD => betaine_aldehyde + FADH2 in the mitochondria. MAR08441, encoded by V3C99_012080.
- betaine_aldehyde + H2O + NAD+ => betaine + 2 H+ + NADH in the mitochondria. p-cumic alcohol:NAD+ oxidoreductase, encoded by V3C99_001712.
- 2-oxobutyrate + CoA + NAD+ => CO2 + NADH + propanoyl-CoA in the cytosol. MAR08442, no gene assigned.
- ATP + homoserine => ADP + H+ + O-phospho-L-homoserine in the cytosol. ATP:L-homoserine O-phosphotransferase, no gene assigned.
- NAD+ + threonine => H+ + L-2-amino-3-oxobutanoic acid + NADH in the mitochondria. MAR15001, encoded by V3C99_014200.
- H+ + L-2-amino-3-oxobutanoic acid => aminoacetone + CO2 in the mitochondria. MAR03860, no gene assigned.

Subsystem: Glycine, serine and threonine metabolism